Organism: Weissella kandleri. Proteins placed by automatic annotation (unreviewed entries).

Member: glucose-6-phosphate isomerase (EC 5.3.1.9). Genes: pgi (IV73_GL000601, A0A0R2JDP2)
  alpha-D-glucose 6-phosphate = beta-D-fructose 6-phosphate [RHEA:11816]
Member: triose-phosphate isomerase (EC 5.3.1.1). Genes: IV73_GL000630 (A0A0R2JJK7)
  D-glyceraldehyde 3-phosphate = dihydroxyacetone phosphate [RHEA:18585]

Pathway: gluconeogenesis (carbohydrate biosynthesis) in Weissella kandleri.
